Nicotinate metabolism

Organism: Schizosaccharomyces pombe
Source: Reactome R-SPO-196807; GO: nicotinate metabolic process (GO:1901847)

Inferred computationally, by protein orthology, from the curated human pathway; names of forms and residue numbers follow that pathway's proteins.

Evidence (PubMed): 32595066, 33353981, 14704851

Parent pathway: Metabolism of water-soluble vitamins and cofactors

Steps, following the curated links (steps without a link are placed after those that make their inputs):

1. NAR + ATP(4-) => NAMN + ADP(3-) + H+
Reaction: NAR + ATP -> ADP + H+ + NAMN
Location: cytosol
Enzyme or catalyst: NMRK1 (nrk1), nicotinate riboside kinase activity (EC 2.7.1.173)
Where:
  NAR = D-ribosylnicotinate
  NAMN = nicotinate D-ribonucleotide(2-)
Evidence (PubMed): 19531469, 17914902, 21504897
Leads to: step 3, step 7, step 6

2. NAR + ATP(4-) => NAMN + ADP(3-) + H+
Reaction: NAR + ATP -> ADP + H+ + NAMN
Location: cytosol
Enzyme or catalyst: NMRK2 (nrk1), nicotinate riboside kinase activity (EC 2.7.1.173)
Evidence (PubMed): 19531469, 10613898, 17914902, 21504897
Leads to: step 3, step 7, step 6

3. NMNAT2 transfers an adenylyl group from ATP to NAMN to yield NAAD
Reaction: H+ + ATP + NAMN -> PPi + NAAD
Location: cytosol
Enzyme or catalyst: NMNAT2:Mg2+ [Golgi membrane], nicotinate-nucleotide adenylyltransferase activity (EC 2.7.7.18)
Where:
  NAAD = deamido-NAD(2-)
  NMNAT2:Mg2+ = complex of NMNAT2 (SPAC806.06c), Mg2+
Evidence (PubMed): 17402747, 16118205, 14516279, 12359228
Leads to: step 4

4. Amidation of deamino-NAD+ to NAD+
Reaction: H2O + L-Gln + NAAD + ATP -> PPi + L-Glu + H+ + AMP + NAD
Location: cytosol
Enzyme or catalyst: NADSYN1 hexamer, NAD+ synthase (glutamine-hydrolyzing) activity (EC 6.3.5.1)
Where:
  L-Gln = L-glutamine zwitterion
  L-Glu = L-glutamate(1-)
  NADSYN1 hexamer = complex of 6 NADSYN1 (SPCC553.02)
Evidence (PubMed): 12547821
Leads to: step 5

5. NAD+ is phosphorylated to NADP+
Reaction: ATP + NAD -> ADP + H+ + NADP+
Location: cytosol
Enzyme or catalyst: NADK:Zn2+ tetramer, NAD+ kinase activity (EC 2.7.1.23)
Where:
  NADK:Zn2+ tetramer = complex of 4 NADK (SPAC1B1.02c), Zn2+
Evidence (PubMed): 11594753

6. NMNAT1 transfers an adenylyl group from ATP to NAMN to yield NAAD
Reaction: ATP + NAMN + H+ -> PPi + NAAD
Location: nucleoplasm
Enzyme or catalyst: 6xNMNAT1:6xZn2+, nicotinate-nucleotide adenylyltransferase activity (EC 2.7.7.18)
Where:
  6xNMNAT1:6xZn2+ = complex of 6 NMNAT1 (SPAC806.06c), 6 Zn2+
Evidence (PubMed): 17402747, 16118205, 11788603, 11248244

7. NMNAT3 transfers an adenylyl group from ATP to NAMN to yield NAAD
Reaction: H+ + ATP + NAMN -> PPi + NAAD
Location: mitochondrial matrix
Enzyme or catalyst: 4xNMNAT3:4xMg2+, nicotinate-nucleotide adenylyltransferase activity (EC 2.7.7.18)
Where:
  4xNMNAT3:4xMg2+ = complex of 4 NMNAT3 (SPAC806.06c), 4 Mg2+
Evidence (PubMed): 17402747, 16118205, 12574164

8. NR + ATP(4-) => NMN + ADP(3-) + H+
Reaction: ATP + NR -> ADP + NMN + H+
Location: cytosol
Enzyme or catalyst: NMRK2 (nrk1), ribosylnicotinamide kinase activity (EC 2.7.1.22)
Where:
  NR = N-ribosylnicotinamide
Evidence (PubMed): 19531469, 10613898, 33353981, 17914902, 15137942, 21504897
Leads to: step 12

9. (6R)-NADHX => (6S)-NADHX
Reaction: R-NADPHX -> S-NADPHX
Location: mitochondrial matrix
Enzyme or catalyst: APOA1BP dimer, NAD(P)HX epimerase activity (EC 5.1.99.6)
Where:
  R-NADPHX = (R)-NADHX(2-)
  S-NADPHX = (S)-NADHX(2-)
  APOA1BP dimer = complex of 2 APOA1BP (mug182)
Evidence (PubMed): 21994945, 11991719
Leads to: step 10

10. CARKD dehydrates S-NAD(P)HX to NADPH
Reaction: ATP + S-NADPHX -> 3 H+ + NADPH + ADP + Pi
Location: mitochondrial matrix
Enzyme or catalyst: CARKD (SPCC61.03), ATP-dependent NAD(P)H-hydrate dehydratase activity (EC 4.2.1.93)
Evidence (PubMed): 21994945

11. NR + ATP(4-) => NMN + ADP(3-) + H+
Reaction: ATP + NR -> ADP + NMN + H+
Location: cytosol
Enzyme or catalyst: NMRK1 (nrk1), ribosylnicotinamide kinase activity (EC 2.7.1.22)
Evidence (PubMed): 19531469, 33353981, 17914902, 8809081, 15137942, 21504897
Leads to: step 12

12. NMNAT2 transfers an adenylyl group from ATP to NMN to yield NAD+
Reaction: NMN + H+ + ATP -> PPi + NAD
Location: cytosol
Enzyme or catalyst: NMNAT2:Mg2+ [Golgi membrane], nicotinamide-nucleotide adenylyltransferase activity (EC 2.7.7.1)
Evidence (PubMed): 17402747, 16118205, 20388704, 14516279, 12359228

13. NUDT12 hydrolyses NADH to NMNH
Reaction: NADH + H2O -> AMP + 2 H+ + NMNH
Location: peroxisomal matrix
Enzyme or catalyst: NUDT12 (SPBC1778.03c), NADH pyrophosphatase activity (EC 3.6.1.22)
Evidence (PubMed): 12790796

Participating genes (7): SPAC1B1.02c, SPAC806.06c, SPBC1778.03c, SPCC553.02, SPCC61.03, mug182, nrk1